A KEGG organism pathway
Organism: Novosphingobium resinovorum (Prokaryotes > Bacteria > Alphaproteobacteria > Novosphingobium)
Projected from a reference pathway through KEGG orthologs, so not all of it need apply to this organism.

Genes:
BES08_28015: DEAD/DEAH box helicase [K03723; EC 5.6.2.4]
BES08_02550: transcription-repair coupling factor [K03723; EC 5.6.2.4]
BES08_26310: excinuclease ABC subunit A [K03701]
BES08_08995: excinuclease ABC subunit A [K03701]
BES08_17225: excinuclease ABC subunit B [K03702]
BES08_04775: excinuclease ABC subunit C [K03703]
BES08_07600: DNA helicase II [K03657; EC 5.6.2.4]
BES08_14830: DNA polymerase I [K02335; EC 2.7.7.7]
BES08_07895: DNA ligase (NAD(+)) LigA [K01972; EC 6.5.1.2]

Name of this pathway: Nucleotide excision repair - Novosphingobium resinovorum
KEGG pathway nre03420
Class: Genetic Information Processing > Replication and repair
